# Galactose metabolism - Paenibacillus macerans
KEGG pathway pmae00052
Organism: Paenibacillus macerans (Prokaryotes > Bacteria > Bacilli > Paenibacillus)
Projected from a reference pathway through KEGG orthologs, so not all of it need apply to this organism.
Only part of this genome's gene assignments is listed here.
Class: Metabolism > Carbohydrate metabolism

## Galactose degradation, Leloir pathway, galactose => alpha-D-glucose-1P (module M00632, complete in this genome)
Step 1: D-Galactose <=> alpha-D-Galactose (R10619, EC 5.1.3.3). Catalysed by aldose 1-epimerase: LMZ02_23980, LMZ02_31355.
Step 2: alpha-D-Galactose => alpha-D-Galactose 1-phosphate. ATP + alpha-D-Galactose <=> ADP + alpha-D-Galactose 1-phosphate (R01092, EC 2.7.1.6). Catalysed by galactokinase: LMZ02_28790.
Step 3: alpha-D-Galactose 1-phosphate + UDP-glucose <=> UDP-alpha-D-galactose + D-Glucose 1-phosphate. Reaction R00955.
Step 4: UDP-alpha-D-galactose <=> UDP-glucose. Reaction R00291.

## Further reactions
- UDP-alpha-D-galactose <=> UDP-alpha-D-galactofuranose (R00505, EC 5.4.99.9). Catalysed by UDP-galactopyranose mutase: glf (LMZ02_11375).
- D-Tagatose 6-phosphate <=> D-Tagatose 1,6-bisphosphate. D-Tagatose 6-phosphate + ATP <=> D-Tagatose 1,6-bisphosphate + ADP (R03236, EC 2.7.1.11). Catalysed by 6-phosphofructokinase 1: pfkA (LMZ02_15720).
- D-Tagatose 1,6-bisphosphate <=> Glycerone phosphate + D-Glyceraldehyde 3-phosphate (R01069, EC 4.1.2.40). Catalysed by tagatose 1,6-diphosphate aldolase GatY/KbaY: fba (LMZ02_03960).
- D-Tagatose 6-phosphate <=> D-Tagatose 1,6-bisphosphate. CTP + D-Tagatose 6-phosphate <=> CDP + D-Tagatose 1,6-bisphosphate (R03237, EC 2.7.1.11). Catalysed by 6-phosphofructokinase 1: pfkA.
- D-Tagatose 6-phosphate <=> D-Tagatose 1,6-bisphosphate. UTP + D-Tagatose 6-phosphate <=> UDP + D-Tagatose 1,6-bisphosphate (R03238, EC 2.7.1.11). Catalysed by 6-phosphofructokinase 1: pfkA.
- D-Tagatose 6-phosphate <=> D-Tagatose 1,6-bisphosphate. ITP + D-Tagatose 6-phosphate <=> IDP + D-Tagatose 1,6-bisphosphate (R03239, EC 2.7.1.11). Catalysed by 6-phosphofructokinase 1: pfkA.
- D-Galactose <=> D-Tagatose (R13545, EC 5.3.1.4). Catalysed by L-arabinose isomerase: araA (LMZ02_27635).
- Lactose => alpha-D-Glucose + D-Galactose. Lactose + H2O <=> alpha-D-Glucose + D-Galactose (R01678, EC 3.2.1.23). Catalysed by beta-galactosidase: LMZ02_30265.
- alpha-D-Glucose <=> alpha-D-Glucose 6-phosphate. ATP + alpha-D-Glucose <=> ADP + alpha-D-Glucose 6-phosphate (R01786, EC 2.7.1.2). Catalysed by glucokinase: LMZ02_06450.
- Galactan => D-Galactose. Galactan + H2O <=> D-Galactose + Galactan (R01105, EC 3.2.1.23). Catalysed by beta-galactosidase: LMZ02_30265; beta-galactosidase: LMZ02_00760, LMZ02_09550, LMZ02_27490.
- alpha-D-Galactosyl-(1->3)-1D-myo-inositol <=> D-Galactose + myo-Inositol. alpha-D-Galactosyl-(1->3)-1D-myo-inositol + H2O <=> myo-Inositol + D-Galactose (R01194, EC 3.2.1.22). Catalysed by alpha-galactosidase: LMZ02_03005, LMZ02_24040.
- Raffinose => Sucrose. Raffinose + H2O <=> D-Galactose + Sucrose (R01103, EC 3.2.1.22). Catalysed by alpha-galactosidase: LMZ02_03005, LMZ02_24040.
- Sucrose => D-Glucose + D-Fructose. Sucrose + H2O <=> D-Fructose + D-Glucose (R00801, EC 3.2.1.20, 3.2.1.26). Catalysed by alpha-glucosidase: LMZ02_17740, LMZ02_26840; beta-fructofuranosidase: LMZ02_19220.
- Raffinose => Melibiose. Raffinose + H2O <=> Melibiose + D-Fructose (R02410, EC 3.2.1.26). Catalysed by beta-fructofuranosidase: LMZ02_19220.
- Melibiose => D-Galactose + D-Glucose. Melibiose + H2O <=> D-Galactose + D-Glucose (R01101, EC 3.2.1.22). Catalysed by alpha-galactosidase: LMZ02_03005, LMZ02_24040.
- Stachyose => D-Galactose + Raffinose. Stachyose + H2O <=> Raffinose + D-Galactose (R03634, EC 3.2.1.22). Catalysed by alpha-galactosidase: LMZ02_03005, LMZ02_24040.
- Stachyose => D-Gal alpha 1->6D-Gal alpha 1->6D-Glucose. Stachyose + H2O <=> D-Gal alpha 1->6D-Gal alpha 1->6D-Glucose + D-Fructose (R03635, EC 3.2.1.26). Catalysed by beta-fructofuranosidase: LMZ02_19220.
- D-Gal alpha 1->6D-Gal alpha 1->6D-Glucose => Melibiose + D-Galactose. D-Gal alpha 1->6D-Gal alpha 1->6D-Glucose + H2O <=> D-Galactose + Melibiose (R05549, EC 3.2.1.22). Catalysed by alpha-galactosidase: LMZ02_03005, LMZ02_24040.
- D-Glucose 1-phosphate <=> UDP-glucose. UTP + D-Glucose 1-phosphate <=> Diphosphate + UDP-glucose (R00289, EC 2.7.7.9). Catalysed by UTP--glucose-1-phosphate uridylyltransferase: galU (LMZ02_01615).
- D-Glucose 1-phosphate <=> alpha-D-Glucose 6-phosphate (R00959, EC 5.4.2.2). Catalysed by phosphoglucomutase: LMZ02_02265.
- 3-beta-D-Galactosyl-sn-glycerol <=> Glycerol + D-Galactose. 3-beta-D-Galactosyl-sn-glycerol + H2O <=> D-Galactose + Glycerol (R01104, EC 3.2.1.22). Catalysed by alpha-galactosidase: LMZ02_03005, LMZ02_24040.
- Epimelibiose <=> D-Mannose + D-Galactose. Epimelibiose + H2O <=> D-Mannose + D-Galactose (R01329, EC 3.2.1.22). Catalysed by alpha-galactosidase: LMZ02_03005, LMZ02_24040.
- Melibiitol <=> D-Sorbitol + D-Galactose. Melibiitol + H2O <=> D-Sorbitol + D-Galactose (R02926, EC 3.2.1.22). Catalysed by alpha-galactosidase: LMZ02_03005, LMZ02_24040.

## Modules complete in this genome
- Galactose degradation, Leloir pathway, galactose => alpha-D-glucose-1P (M00632)
- UDP-Gal biosynthesis, Gal => UDP-Gal (M00554)
- UDP-Galf biosynthesis, UDP-Glc => UDP-Galf (M01004)
